Organism: Penicillium polonicum. Proteins placed by automatic annotation (unreviewed entries).

Other members. Genes: PENPOL_c026G05317 (A0A1V6N644), PENPOL_c021G00880 (A0A1V6N7S0)

Pathway: glycogen biosynthesis (glycan biosynthesis) in Penicillium polonicum.
